NAD(+) biosynthesis in Alectura lathami

Class: Cofactor biosynthesis. Proteins placed by automatic annotation (unreviewed entries).

Sub-pathway: nicotinamide D-ribonucleotide from 5-phospho-alpha-D-ribose 1-diphosphate and nicotinamide
Step 1 of 1: nicotinamide phosphoribosyltransferase (EC 2.4.2.12). Genes: Nampt (ALELAT_R11440, A0A7L0WLP0)
  beta-nicotinamide D-ribonucleotide + diphosphate = 5-phospho-alpha-D-ribose 1-diphosphate + nicotinamide + H(+) [RHEA:16149]

Sub-pathway: nicotinate D-ribonucleotide from nicotinate
Step 1 of 1: nicotinate phosphoribosyltransferase (EC 6.3.4.21). Genes: Naprt (ALELAT_R06462, A0A7L0WLG8)
  5-phospho-alpha-D-ribose 1-diphosphate + nicotinate + ATP + H2O = nicotinate beta-D-ribonucleotide + ADP + phosphate + diphosphate [RHEA:36163]

Sub-pathway: deamido-NAD(+) from nicotinate D-ribonucleotide
Step 1 of 1: nicotinate-nucleotide adenylyltransferase (EC 2.7.7.18); nicotinamide-nucleotide adenylyltransferase (EC 2.7.7.1). Genes: Nmnat3 (ALELAT_R06126, A0A7L0WGH1), Nmnat1 (ALELAT_R01564, A0A7L0WIA6)
  nicotinate beta-D-ribonucleotide + ATP + H(+) = deamido-NAD(+) + diphosphate [RHEA:22860]
  beta-nicotinamide D-ribonucleotide + ATP + H(+) = diphosphate + NAD(+) [RHEA:21360]

Sub-pathway: NAD(+) from deamido-NAD(+) (L-Gln route)
Step 1 of 1: NAD(+) synthase (glutamine-hydrolyzing) (EC 6.3.5.1). Genes: Nadsyn1 (ALELAT_R00433, A0A7L0WHF6)
  deamido-NAD(+) + L-glutamine + ATP + H2O = L-glutamate + AMP + diphosphate + NAD(+) + H(+) [RHEA:24384]
